# RNA processing > pre-mRNA splicing > U2-type-intron-specific major spliceosome > U2 small nuclear ribonucleoprotein particle (snRNP) > splicing factor 3B complex > component SF3B3

Organism: Durio zibethinus
Source: MapMan bin assignment (PLAZA 5.0)

Genes assigned to this bin (2):
- Duzib114G0516
- Duzib128G1000

Identifier: 16.2.1.2.4.3
Parent bin: RNA processing > pre-mRNA splicing > U2-type-intron-specific major spliceosome > U2 small nuclear ribonucleoprotein particle (snRNP) > splicing factor 3B complex
